A KEGG organism pathway
Organism: Leopardus geoffroyi (Geoffroy's cat) (Eukaryotes > Animals > Mammals > Carnivora)
The steps and any description are KEGG's general ones. This genome's genes are matched to them by orthology.

Reaction sequence 1:
1. D-Galactose <=> alpha-D-Galactose (R10619, EC 5.1.3.3). Catalysed by aldose 1-epimerase: GALM (123581221).
2. alpha-D-Galactose => alpha-D-Galactose 1-phosphate. ATP + alpha-D-Galactose <=> ADP + alpha-D-Galactose 1-phosphate (R01092, EC 2.7.1.6). Catalysed by galactokinase: GALK1 (123604017).
3. alpha-D-Galactose 1-phosphate + UDP-glucose <=> UDP-alpha-D-galactose + D-Glucose 1-phosphate. UDP-glucose + alpha-D-Galactose 1-phosphate <=> D-Glucose 1-phosphate + UDP-alpha-D-galactose (R00955, EC 2.7.7.12). Catalysed by UDPglucose--hexose-1-phosphate uridylyltransferase: GALT (123593081).
4. UDP-alpha-D-galactose <=> UDP-glucose. UDP-glucose <=> UDP-alpha-D-galactose (R00291, EC 5.1.3.2). Catalysed by UDP-glucose 4-epimerase: GALE (123599822).

Further reactions:
* D-Galactose <=> Galactitol. D-Galactose + NADH + H+ <=> Galactitol + NAD+ (R01093, EC 1.1.1.21). Catalysed by aldehyde reductase: AKR1B1 (123606900).
* D-Tagatose 6-phosphate <=> D-Tagatose 1,6-bisphosphate. D-Tagatose 6-phosphate + ATP <=> D-Tagatose 1,6-bisphosphate + ADP (R03236, EC 2.7.1.11). Catalysed by 6-phosphofructokinase 1: PFKM (123590348), PFKP (123590870), PFKL (123610489).
* D-Tagatose 6-phosphate <=> D-Tagatose 1,6-bisphosphate. CTP + D-Tagatose 6-phosphate <=> CDP + D-Tagatose 1,6-bisphosphate (R03237, EC 2.7.1.11). Catalysed by 6-phosphofructokinase 1: PFKM, PFKP, PFKL.
* D-Tagatose 6-phosphate <=> D-Tagatose 1,6-bisphosphate. UTP + D-Tagatose 6-phosphate <=> UDP + D-Tagatose 1,6-bisphosphate (R03238, EC 2.7.1.11). Catalysed by 6-phosphofructokinase 1: PFKM, PFKP, PFKL.
* D-Tagatose 6-phosphate <=> D-Tagatose 1,6-bisphosphate. ITP + D-Tagatose 6-phosphate <=> IDP + D-Tagatose 1,6-bisphosphate (R03239, EC 2.7.1.11). Catalysed by 6-phosphofructokinase 1: PFKM, PFKP, PFKL.
* D-Galactose <=> Galactitol. D-Galactose + NADPH + H+ <=> Galactitol + NADP+ (R01095, EC 1.1.1.21). Catalysed by aldehyde reductase: AKR1B1.
* UDP-alpha-D-galactose => Lactose. UDP-alpha-D-galactose + D-Glucose <=> UDP + Lactose (R00503, EC 2.4.1.22). Catalysed by alpha-lactalbumin: LALBA (123590086); beta-1,4-galactosyltransferase 1: B4GALT1 (123593158); beta-1,4-galactosyltransferase 2: B4GALT2 (123597756).
* Lactose => alpha-D-Glucose + D-Galactose. Lactose + H2O <=> alpha-D-Glucose + D-Galactose (R01678, EC 3.2.1.108, 3.2.1.23). Catalysed by lactase-phlorizin hydrolase: LCT (123598860); beta-galactosidase: GLB1 (123575851).
* alpha-D-Glucose <=> alpha-D-Glucose 6-phosphate. ATP + alpha-D-Glucose <=> ADP + alpha-D-Glucose 6-phosphate (R01786, EC 2.7.1.1, 2.7.1.2). Catalysed by hexokinase: HK1 (123576612), HKDC1 (123576613), HK2 (123581011), HK3 (123581445); glucokinase: GCK (123606143).
* alpha-D-Glucose 6-phosphate <=> alpha-D-Glucose. alpha-D-Glucose 6-phosphate + H2O <=> alpha-D-Glucose + Orthophosphate (R01788, EC 3.1.3.9). Catalysed by glucose-6-phosphatase: G6PC2 (123596767), G6PC1 (123603760), G6PC3 (123603808).
* alpha-D-Galactosyl-(1->3)-1D-myo-inositol <=> D-Galactose + myo-Inositol. alpha-D-Galactosyl-(1->3)-1D-myo-inositol + H2O <=> myo-Inositol + D-Galactose (R01194, EC 3.2.1.22). Catalysed by alpha-galactosidase: GLA (123594546).
* Raffinose => Sucrose. Raffinose + H2O <=> D-Galactose + Sucrose (R01103, EC 3.2.1.22). Catalysed by alpha-galactosidase: GLA.
* Sucrose => D-Glucose + D-Fructose. Sucrose + H2O <=> D-Fructose + D-Glucose (R00801, EC 3.2.1.10, 3.2.1.20, 3.2.1.48). Catalysed by sucrase-isomaltase: SI (123611295); maltase-glucoamylase: 123606991, MGAM (123606992); lysosomal alpha-glucosidase: GAA (123604097); neutral alpha-glucosidase C: GANC (123581924).
* Melibiose => D-Galactose + D-Glucose. Melibiose + H2O <=> D-Galactose + D-Glucose (R01101, EC 3.2.1.22). Catalysed by alpha-galactosidase: GLA.
* Stachyose => D-Galactose + Raffinose. Stachyose + H2O <=> Raffinose + D-Galactose (R03634, EC 3.2.1.22). Catalysed by alpha-galactosidase: GLA.
* D-Gal alpha 1->6D-Gal alpha 1->6D-Glucose => Melibiose + D-Galactose. D-Gal alpha 1->6D-Gal alpha 1->6D-Glucose + H2O <=> D-Galactose + Melibiose (R05549, EC 3.2.1.22). Catalysed by alpha-galactosidase: GLA.
* D-Glucose 1-phosphate <=> UDP-glucose. UTP + D-Glucose 1-phosphate <=> Diphosphate + UDP-glucose (R00289, EC 2.7.7.9). Catalysed by UTP--glucose-1-phosphate uridylyltransferase: UGP2 (123580856).
* D-Glucose 1-phosphate <=> alpha-D-Glucose 6-phosphate (R00959, EC 5.4.2.2). Catalysed by phosphoglucomutase: PGM1 (123598006); phosphoglucomutase / phosphopentomutase: PGM2 (123596076).
* 3-beta-D-Galactosyl-sn-glycerol <=> Glycerol + D-Galactose. 3-beta-D-Galactosyl-sn-glycerol + H2O <=> D-Galactose + Glycerol (R01104, EC 3.2.1.22). Catalysed by alpha-galactosidase: GLA.
* Epimelibiose <=> D-Mannose + D-Galactose. Epimelibiose + H2O <=> D-Mannose + D-Galactose (R01329, EC 3.2.1.22). Catalysed by alpha-galactosidase: GLA.
* Melibiitol <=> D-Sorbitol + D-Galactose. Melibiitol + H2O <=> D-Sorbitol + D-Galactose (R02926, EC 3.2.1.22). Catalysed by alpha-galactosidase: GLA.

This pathway is Galactose metabolism - Leopardus geoffroyi (Geoffroy's cat).
KEGG pathway lgf00052
Class: Metabolism > Carbohydrate metabolism

Modules complete in this genome:
* Galactose degradation, Leloir pathway, galactose => alpha-D-glucose-1P (M00632)
* UDP-Gal biosynthesis, Gal => UDP-Gal (M00554)
